MapMan bin: Coenzyme metabolism > thiamine pyrophosphate biosynthesis
Species: Physcomitrium patens
Database: MapMan bin assignment (PLAZA 5.0)
Identifier: 7.2
Parent bin: Coenzyme metabolism
Child terms with annotated genes: Coenzyme metabolism > thiamine pyrophosphate biosynthesis > hydroxymethylpyrimidine diphosphate biosynthesis (4); Coenzyme metabolism > thiamine pyrophosphate biosynthesis > thiazole biosynthesis (8); Coenzyme metabolism > thiamine pyrophosphate biosynthesis > thiamine diphosphokinase (2)

Coenzyme metabolism > thiamine pyrophosphate biosynthesis > hydroxymethylpyrimidine diphosphate biosynthesis (4):
LOC112277400 LOC112289209 LOC112291515 LOC112293430

Coenzyme metabolism > thiamine pyrophosphate biosynthesis > thiazole biosynthesis (8):
- LOC112273035 (thiamine thiazole synthase 4, chloroplastic)
- LOC112275550 (thiamine thiazole synthase 1, chloroplastic)
- LOC112276579 (thiamine thiazole synthase 4, chloroplastic-like)
- LOC112286249 (hydroxyethylthiazole kinase)
- Pp3c20_13540
- Pp3c20_13543
- Pp3c23_6580
- Pp3c23_6600

Coenzyme metabolism > thiamine pyrophosphate biosynthesis > thiamine diphosphokinase (2):
LOC112278098, LOC112281108
